L-lysine biosynthesis via DAP pathway in Ruminococcus flavefaciens 007c

Class: Amino-acid biosynthesis. Proteins placed by automatic annotation (unreviewed entries).

Sub-pathway: (S)-tetrahydrodipicolinate from L-aspartate
Step 1 of 4: aspartate kinase (EC 2.7.2.4). Genes: RF007C_10705 (W7UUG2)
  L-aspartate + ATP = 4-phospho-L-aspartate + ADP [RHEA:23776]
Step 3 of 4: 4-hydroxy-tetrahydrodipicolinate synthase (EC 4.3.3.7). Genes: dapA (RF007C_11195, W7UI43)
  L-aspartate 4-semialdehyde + pyruvate = (2S,4S)-4-hydroxy-2,3,4,5-tetrahydrodipicolinate + H2O + H(+) [RHEA:34171]
Step 4 of 4: 4-hydroxy-tetrahydrodipicolinate reductase (EC 1.17.1.8). Genes: dapB (RF007C_11190, W7V1N6)
  (S)-2,3,4,5-tetrahydrodipicolinate + NAD(+) + H2O = (2S,4S)-4-hydroxy-2,3,4,5-tetrahydrodipicolinate + NADH + H(+) [RHEA:35323]
  (S)-2,3,4,5-tetrahydrodipicolinate + NADP(+) + H2O = (2S,4S)-4-hydroxy-2,3,4,5-tetrahydrodipicolinate + NADPH + H(+) [RHEA:35331]

Sub-pathway: DL-2,6-diaminopimelate from (S)-tetrahydrodipicolinate
Step 1 of 1: diaminopimelate dehydrogenase (EC 1.4.1.16). Genes: RF007C_10905 (W7UUK1)
  meso-2,6-diaminopimelate + NADP(+) + H2O = (S)-2-amino-6-oxoheptanedioate + NH4(+) + NADPH + H(+) [RHEA:13561]

Sub-pathway: LL-2,6-diaminopimelate from (S)-tetrahydrodipicolinate (aminotransferase route)
Step 1 of 1: LL-diaminopimelate aminotransferase (EC 2.6.1.83). Genes: dapL (RF007C_09480, W7UZL5)
  (2S,6S)-2,6-diaminopimelate + 2-oxoglutarate = (S)-2,3,4,5-tetrahydrodipicolinate + L-glutamate + H2O + H(+) [RHEA:23988]

Sub-pathway: DL-2,6-diaminopimelate from LL-2,6-diaminopimelate
Step 1 of 1: diaminopimelate epimerase (EC 5.1.1.7). Genes: dapF (RF007C_09485, W7UJC2)
  (2S,6S)-2,6-diaminopimelate = meso-2,6-diaminopimelate [RHEA:15393]

Sub-pathway: L-lysine from DL-2,6-diaminopimelate
Step 1 of 1: diaminopimelate decarboxylase (EC 4.1.1.20). Genes: lysA (RF007C_06400, W7UIU1)
  meso-2,6-diaminopimelate + H(+) = L-lysine + CO2 [RHEA:15101]
